Organism: Acer truncatum
Source: MapMan bin assignment (PLAZA 5.0)

Genes assigned to this bin (4):
Atru.chr13.809, Atru.chr9.2194, Atru.chr9.2195, Atru.chr9.2196

MapMan bin: RNA biosynthesis > RNA polymerase II-dependent transcription > transcription co-activation > TFIId complex > component TAF4
Identifier: 15.3.4.2.4
Parent bin: RNA biosynthesis > RNA polymerase II-dependent transcription > transcription co-activation > TFIId complex
